Organism: Turneriella parva DSM 21527. Proteins placed by automatic annotation (unreviewed entries).

Sub-pathway: menaquinol from 1,4-dihydroxy-2-naphthoate
Step 2 of 2: demethylmenaquinone methyltransferase (EC 2.1.1.163). Genes: menG (Turpa_3649, I4BAH6)
  a 2-demethylmenaquinol + S-adenosyl-L-methionine = a menaquinol + S-adenosyl-L-homocysteine + H(+) [RHEA:42640]

Not placed at a step:
Member: chorismate dehydratase (EC 4.2.1.151). Genes: mqnA (Turpa_1083, I4B375)
  chorismate = 3-[(1-carboxyvinyl)-oxy]benzoate + H2O [RHEA:40051]
Other members. Genes: Turpa_2912 (I4B8E4)

Pathway: menaquinone biosynthesis (quinol/quinone metabolism) in Turneriella parva DSM 21527.
